Sulfate assimilation in Psophia crepitans

Class: Sulfur metabolism. Proteins placed by automatic annotation (unreviewed entries).

Other members. Genes: Papss1 (PSOCRE_R13564, A0A7K9XMA0), Papss2 (PSOCRE_R14256, A0A7K9XS98)
